Organism: Niabella soli DSM 19437, genome GCF_000243115.2 (Bacteroidota); 7 of 16 orthologous groups of one pathway present.

- RpoA, DNA-directed RNA polymerase, alpha subunit/40 kD subunit (COG0202): NIASO_RS11380 (WP_008585921.1, 333 aa)
- RpoB, DNA-directed RNA polymerase, beta subunit/140 kD subunit (COG0085): NIASO_RS10315 (WP_008585572.1, 1267 aa)
- RpoC, DNA-directed RNA polymerase, beta' subunit/160 kD subunit (COG0086): NIASO_RS10310 (WP_008585571.1, 1431 aa)
- RpoD, DNA-directed RNA polymerase, sigma subunit (sigma70/sigma32) (COG0568): NIASO_RS06010 (WP_008585204.1, 285 aa)
- RpoE, DNA-directed RNA polymerase specialized sigma subunit, sigma24 family (COG1595): NIASO_RS00870 (WP_008581842.1, 189 aa), NIASO_RS01865 (WP_008583985.1, 194 aa), NIASO_RS03175 (WP_008583546.1, 196 aa), NIASO_RS03375 (WP_008583488.1, 216 aa), NIASO_RS03500 (WP_168128481.1, 214 aa), NIASO_RS03760 (WP_008583366.1, 188 aa), NIASO_RS05055 (WP_025298726.1, 191 aa), NIASO_RS05915 (WP_025298743.1, 177 aa), NIASO_RS06205 (WP_044046288.1, 180 aa), NIASO_RS06605 (WP_008585005.1, 186 aa), NIASO_RS08720 (WP_008584311.1, 197 aa), NIASO_RS10550 (WP_008585650.1, 189 aa), NIASO_RS10975 (WP_008585792.1, 175 aa), NIASO_RS11210 (WP_245605172.1, 192 aa), NIASO_RS11295 (WP_008585894.1, 161 aa), NIASO_RS11330 (WP_008585902.1, 183 aa), NIASO_RS11455 (WP_008585940.1, 177 aa), NIASO_RS11500 (WP_008585956.1, 166 aa), NIASO_RS11815 (WP_008586078.1, 188 aa), NIASO_RS12405 (WP_025298935.1, 183 aa), NIASO_RS12585 (WP_008586350.1, 202 aa), NIASO_RS12855 (WP_008586433.1, 203 aa), NIASO_RS12980 (WP_008586462.1, 192 aa), NIASO_RS13300 (WP_245605183.1, 230 aa), NIASO_RS14050 (WP_008586832.1, 211 aa), NIASO_RS14130 (WP_008586866.1, 178 aa), NIASO_RS14770 (WP_008587110.1, 189 aa), NIASO_RS15040 (WP_008587215.1, 170 aa), NIASO_RS18430 (WP_008588509.1, 184 aa), NIASO_RS18960 (WP_025299152.1, 195 aa)
- RpoN, DNA-directed RNA polymerase specialized sigma subunit, sigma54 homolog (COG1508): NIASO_RS14775 (WP_008587112.1, 472 aa)
- RpoZ, DNA-directed RNA polymerase, subunit K/omega (COG1758): NIASO_RS17880 (WP_008588303.1, 113 aa)
Not found in this genome: RpoE (COG3343), RpoEps (COG5503), RpoF (COG1460), FliA (COG1191), RPB5 (COG2012), RPB7 (COG1095), RPB9 (COG1594), RPB11 (COG1761), RPC10 (COG1996)

Pathway or system: RNA polymerase.
